4 hydroxyphenylacetate catabolism in Novispirillum itersonii subsp itersonii ATCC 12639
Subsystem of EMBL GEMs Novispirillum itersonii subsp itersonii ATCC 12639, a genome-scale metabolic model of Novispirillum itersonii subsp itersonii ATCC 12639. It holds 6 reactions and 2 genes.
The model file names no subsystems; reactions are grouped by the subsystem or pathway that their identifiers have in BiGG, VMH, KEGG or MetaCyc, so a group may be only a fragment of its pathway.

1. 4 hydroxyphenylacetate 3 monooxygenase FADH2, EC 1.14.14.9
   FADH2 + O2 + 4-Hydroxyphenylacetate → FAD + H2O + 3-4-Dihydroxyphenylacetate  (cytosol)

2. 3 4 dihydroxyphenylacetate 2 3 dioxygenase, EC 1.13.11.15
   O2 + 3-4-Dihydroxyphenylacetate → H+ + 2-Hydroxy-5-carboxymethylmuconate-Semialdehyde  (cytosol)

3. 4 carboxy 2 hydroxymuconate 6 semialdehyde dehydrogenase, EC 1.2.1.60
   H2O + NAD+ + 2-Hydroxy-5-carboxymethylmuconate-Semialdehyde → 2 H+ + NADH + 5-Carboxymethyl-2-hydroxymuconate  (cytosol)
   Genes: WP_019643859.1

4. 5 carboxy 2 oxohept 3 enedioate decarboxylation
   H+ + 5-Carboxy-2-oxohept-3-enedioate → CO2 + 2-Hydroxyhepta-2-4-dienedioate  (cytosol)
   Genes: WP_019646836.1

5. 2hh24dd hydratase
   H2O + 2-Hydroxyhepta-2-4-dienedioate → 4-Hydroxy-2-ketopimelate  (cytosol)

6. 4h2kpi Lyase, EC 4.1.2.52
   4-Hydroxy-2-ketopimelate → Pyruvate + Succinic semialdehyde  (cytosol)

Genes: WP_019643859.1, WP_019646836.1